L-lysine biosynthesis via AAA pathway in Cercospora zeae-maydis SCOH1-5

Class: Amino-acid biosynthesis. Proteins placed by automatic annotation (unreviewed entries).

Sub-pathway: L-alpha-aminoadipate from 2-oxoglutarate
Step 1 of 5: homocitrate synthase (EC 2.3.3.14). Genes: CERZMDRAFT_40618 (A0A6A6FGN4)
  acetyl-CoA + 2-oxoglutarate + H2O = (2R)-homocitrate + CoA + H(+) [RHEA:12929]
Step 3 of 5: homoaconitate hydratase (EC 4.2.1.36). Genes: CERZMDRAFT_108120 (A0A6A6F1L1)
  (2R,3S)-homoisocitrate = cis-homoaconitate + H2O [RHEA:15485]

Sub-pathway: L-lysine from L-alpha-aminoadipate (fungal route)
Step 1 of 3: L-2-aminoadipate reductase (EC 1.2.1.95); L-aminoadipate-semialdehyde dehydrogenase (EC 1.2.1.31). Genes: CERZMDRAFT_98791 (A0A6A6FCB9)
  (S)-2-amino-6-oxohexanoate + AMP + diphosphate + NADP(+) = L-2-aminoadipate + NADPH + ATP + H(+) [RHEA:46936]
  (S)-2-amino-6-oxohexanoate + NADP(+) + H2O = L-2-aminoadipate + NADPH + 2 H(+) [RHEA:12304]
  (S)-2-amino-6-oxohexanoate + NAD(+) + H2O = L-2-aminoadipate + NADH + 2 H(+) [RHEA:12308]
Step 3 of 3: saccharopine dehydrogenase (NAD(+), L-lysine-forming) (EC 1.5.1.7). Genes: CERZMDRAFT_40427 (A0A6A6FGQ1)
  L-saccharopine + NAD(+) + H2O = L-lysine + 2-oxoglutarate + NADH + H(+) [RHEA:12440]
